# Phvul.003G039200 targets

Organism: Phaseolus vulgaris
Source: PlantRegMap
Method: promoter scan with the factor's binding motif, no further support

Genes with the motif in their promoter (407):
Phvul.007G165600, Phvul.005G125600, Phvul.008G108400, Phvul.004G057200, Phvul.003G054800, Phvul.005G102200, Phvul.008G247300, Phvul.007G071400, Phvul.008G070500, Phvul.005G092500, Phvul.007G014000, Phvul.009G255800, Phvul.005G064300, Phvul.008G255200, Phvul.006G143900, Phvul.007G139400, Phvul.009G194700, Phvul.002G210400, Phvul.010G070900, Phvul.004G031500, Phvul.008G252000, Phvul.002G311600, Phvul.009G021400, Phvul.002G010100, Phvul.002G229600,
Phvul.002G118500, Phvul.009G256800, Phvul.011G156800, Phvul.007G259300, Phvul.003G237600, Phvul.010G128500, Phvul.010G010800, Phvul.008G186600, Phvul.007G095600, Phvul.003G240400, Phvul.008G197600, Phvul.002G121700, Phvul.003G295800, Phvul.003G184600, Phvul.011G207300, Phvul.003G242200, Phvul.008G257000, Phvul.005G055700, Phvul.001G031200, Phvul.008G214600, Phvul.001G210500, Phvul.003G249500, Phvul.001G155000, Phvul.008G069800, Phvul.004G121100,
Phvul.007G130300, Phvul.008G256900, Phvul.003G160300, Phvul.010G162600, Phvul.002G228900, Phvul.001G002000, Phvul.002G185800, Phvul.011G155900, Phvul.003G278200, Phvul.009G236800, Phvul.002G099200, Phvul.005G110200, Phvul.004G099400, Phvul.005G183500, Phvul.006G122200, Phvul.011G150700, Phvul.004G105300, Phvul.011G096800, Phvul.011G168500, Phvul.002G064500, Phvul.009G053700, Phvul.001G208600, Phvul.003G091400, Phvul.011G042300, Phvul.007G192900,
Phvul.009G134400, Phvul.007G253300, Phvul.008G244800, Phvul.006G185600, Phvul.004G074900, Phvul.007G045900, Phvul.010G085900, Phvul.001G089500, Phvul.002G269800, Phvul.002G143000, Phvul.001G252300, Phvul.001G100300, Phvul.001G141700, Phvul.001G208500, Phvul.001G089800, Phvul.004G091200, Phvul.003G222700, Phvul.003G005200, Phvul.001G209000, Phvul.002G194100, Phvul.005G121900, Phvul.008G030300, Phvul.007G265300, Phvul.002G052200, Phvul.006G075500,
Phvul.007G233200, Phvul.007G043500, Phvul.011G138600, Phvul.006G196800, Phvul.002G095700, Phvul.007G199200, Phvul.002G175800, Phvul.005G178100, Phvul.001G148100, Phvul.005G057500, Phvul.011G067500, Phvul.007G129300, Phvul.007G138200, Phvul.008G108500, Phvul.010G142900, Phvul.005G183200, Phvul.009G177900, Phvul.006G110300, Phvul.005G103300, Phvul.006G124800, Phvul.003G046200, Phvul.005G071300, Phvul.006G150000, Phvul.005G077200, Phvul.008G030200,
Phvul.011G161400, Phvul.004G144700, Phvul.008G196900, Phvul.004G177800, Phvul.010G098500, Phvul.006G151700, Phvul.005G015000, Phvul.003G246300, Phvul.008G224100, Phvul.003G083600, Phvul.007G136300, Phvul.003G119200, Phvul.011G152800, Phvul.002G109300, Phvul.008G201100, Phvul.004G055200, Phvul.011G039600, Phvul.009G192400, Phvul.011G133700, Phvul.005G085000, Phvul.010G090700, Phvul.009G021500, Phvul.006G096100, Phvul.007G202900, Phvul.010G018800,
Phvul.011G190700, Phvul.009G040500, Phvul.005G043100, Phvul.007G080800, Phvul.007G199300, Phvul.011G136900, Phvul.004G074400, Phvul.007G176800, Phvul.009G199800, Phvul.005G180600, Phvul.008G053400, Phvul.008G039600, Phvul.007G247000, Phvul.008G257100, Phvul.010G133100, Phvul.005G162900, Phvul.003G184700, Phvul.003G115000, Phvul.003G105100, Phvul.001G049600, Phvul.007G277900, Phvul.002G059100, Phvul.011G065200, Phvul.001G224600, Phvul.006G146400,
Phvul.008G247200, Phvul.001G053300, Phvul.003G006000, Phvul.008G055700, Phvul.006G064500, Phvul.003G228000, Phvul.001G177500, Phvul.003G256100, Phvul.009G120300, Phvul.006G085800, Phvul.001G079600, Phvul.007G240200, Phvul.008G219800, Phvul.006G038000, Phvul.008G220700, Phvul.006G103600, Phvul.010G059500, Phvul.008G087100, Phvul.008G106900, Phvul.007G266800, Phvul.005G064800, Phvul.011G172200, Phvul.002G249900, Phvul.002G137800, Phvul.009G114400,
Phvul.001G224500, Phvul.002G309300, Phvul.007G067100, Phvul.005G153000, Phvul.011G005200, Phvul.002G087600, Phvul.002G117900, Phvul.002G169900, Phvul.003G103700, Phvul.009G229000, Phvul.008G057700, Phvul.003G033700, Phvul.006G164600, Phvul.001G179600, Phvul.004G166500, Phvul.009G116900, Phvul.004G074700, Phvul.007G022800, Phvul.002G219900, Phvul.007G056300, Phvul.001G128900, Phvul.001G151000, Phvul.010G006100, Phvul.010G082800, Phvul.011G050700,
Phvul.006G096900, Phvul.005G152100, Phvul.010G059100, Phvul.008G021000, Phvul.008G082200, Phvul.004G073000, Phvul.006G186300, Phvul.005G057300, Phvul.009G135700, Phvul.001G193400, Phvul.001G262900, Phvul.002G287700, Phvul.008G061300, Phvul.006G011100, Phvul.008G094400, Phvul.005G022200, Phvul.008G007400, Phvul.001G122400, Phvul.002G112700, Phvul.002G049100, Phvul.003G066900, Phvul.003G045800, Phvul.001G085300, Phvul.009G053400, Phvul.005G094100,
Phvul.006G097500, Phvul.010G129900, Phvul.009G141100, Phvul.009G185900, Phvul.010G003100, Phvul.002G052400, Phvul.003G120200, Phvul.003G140300, Phvul.004G091700, Phvul.002G018300, Phvul.009G246800, Phvul.001G020300, Phvul.003G255200, Phvul.005G089300, Phvul.007G223200, Phvul.005G058000, Phvul.003G005500, Phvul.001G203700, Phvul.004G087200, Phvul.005G164800, Phvul.008G212700, Phvul.007G045500, Phvul.002G035200, Phvul.010G040700, Phvul.001G004700,
Phvul.004G017700, Phvul.001G191300, Phvul.007G244400, Phvul.006G127100, Phvul.010G096600, Phvul.007G278200, Phvul.002G137900, Phvul.002G288500, Phvul.009G199900, Phvul.011G203500, Phvul.006G069000, Phvul.010G153000, Phvul.005G001300, Phvul.006G030000, Phvul.008G287800, Phvul.007G031900, Phvul.001G173900, Phvul.007G078300, Phvul.002G020300, Phvul.008G285400, Phvul.009G104500, Phvul.008G137000, Phvul.007G148000, Phvul.009G244600, Phvul.002G114800,
Phvul.001G056400, Phvul.001G249400, Phvul.005G007000, Phvul.002G244000, Phvul.003G045900, Phvul.002G271600, Phvul.008G044500, Phvul.003G045200, Phvul.005G100000, Phvul.001G243300, Phvul.009G088000, Phvul.011G156300, Phvul.006G200100, Phvul.003G053800, Phvul.006G096500, Phvul.007G139800, Phvul.001G208900, Phvul.005G157600, Phvul.008G216400, Phvul.004G022700, Phvul.003G094300, Phvul.005G114300, Phvul.011G111200, Phvul.002G020000, Phvul.008G183000,
Phvul.007G202800, Phvul.006G010300, Phvul.009G011200, Phvul.008G130700, Phvul.001G004800, Phvul.010G051800, Phvul.005G104200, Phvul.011G166500, Phvul.003G164600, Phvul.009G061500, Phvul.005G048800, Phvul.002G104100, Phvul.008G256200, Phvul.004G125900, Phvul.006G187300, Phvul.001G177100, Phvul.009G057400, Phvul.006G128600, Phvul.006G037600, Phvul.008G182400, Phvul.005G021700, Phvul.011G117700, Phvul.005G090300, Phvul.002G021700, Phvul.002G141600,
Phvul.011G192700, Phvul.007G167600, Phvul.011G059400, Phvul.009G208200, Phvul.007G109000, Phvul.006G179100, Phvul.008G164900, Phvul.011G189500, Phvul.005G170300, Phvul.003G250400, Phvul.001G228100, Phvul.007G190400, Phvul.002G009400, Phvul.007G088400, Phvul.005G168800, Phvul.009G145500, Phvul.001G241700, Phvul.010G060700, Phvul.011G018600, Phvul.008G278700, Phvul.005G076200, Phvul.006G077400, Phvul.001G168100, Phvul.011G156000, Phvul.004G133300,
Phvul.010G160100, Phvul.010G044000, Phvul.003G052500, Phvul.003G236800, Phvul.009G111400, Phvul.009G055700, Phvul.002G240200, Phvul.005G034700, Phvul.002G221900, Phvul.008G139600, Phvul.001G113400, Phvul.007G224200, Phvul.004G156200, Phvul.008G136500, Phvul.009G168000, Phvul.003G156700, Phvul.007G195100, Phvul.011G029000, Phvul.007G104600, Phvul.010G027800, Phvul.003G031700, Phvul.006G188700, Phvul.008G241500, Phvul.003G259100, Phvul.010G022100,
Phvul.009G126100, Phvul.007G174100, Phvul.002G284400, Phvul.008G002100, Phvul.007G112100, Phvul.006G136600, Phvul.009G164700
